Pathway: Sulfur metabolism - Enterococcus rotai
KEGG pathway erx00920
Organism: Enterococcus rotai (Prokaryotes > Bacteria > Bacilli > Enterococcus)
Derived from the reference map by orthology, which does not show that the pathway is active here.
Only part of this genome's gene assignments is listed here.
Class: Metabolism > Energy metabolism

Reactions
* O-Acetyl-L-serine + Hydrogen sulfide => L-Cysteine. O-Acetyl-L-serine + Hydrogen sulfide <=> L-Cysteine + Acetate (R00897, EC 2.5.1.47). Catalysed by cysteine synthase: ATZ35_13110.

Modules complete in this genome
* Cysteine biosynthesis, serine => cysteine (M00021)
